Protein biosynthesis > organelle machinery > plastidial ribosome > large ribosomal subunit proteome > component psPSRP5
Spirodela polyrhiza, MapMan bin assignment (PLAZA 5.0)

Identifier: 17.7.2.1.32
Parent bin: Protein biosynthesis > organelle machinery > plastidial ribosome > large ribosomal subunit proteome

Genes assigned to this bin (1):
- Spipo29G0007500
